Organism: Clostridium combesii. Proteins placed by automatic annotation (unreviewed entries).

Sub-pathway: 5-phospho-alpha-D-ribose 1-diphosphate from D-ribose 5-phosphate (route I)
Step 1 of 1: ribose-phosphate diphosphokinase (EC 2.7.6.1). Genes: prs (CS538_13655, A0A2G7HE72)
  D-ribose 5-phosphate + ATP = 5-phospho-alpha-D-ribose 1-diphosphate + AMP + H(+) [RHEA:15609]

Pathway: 5-phospho-alpha-D-ribose 1-diphosphate biosynthesis (metabolic intermediate biosynthesis) in Clostridium combesii.
